UDP-N-acetyl-alpha-D-glucosamine biosynthesis in Lapillicoccus jejuensis

Class: Nucleotide-sugar biosynthesis. Proteins placed by automatic annotation (unreviewed entries).

Sub-pathway: UDP-N-acetyl-alpha-D-glucosamine from N-acetyl-alpha-D-glucosamine 1-phosphate
Step 1 of 1: UDP-N-acetylglucosamine diphosphorylase (EC 2.7.7.23); glucosamine-1-phosphate N-acetyltransferase (EC 2.3.1.157). Genes: glmU (FB458_2258, A0A542E1C6)
  N-acetyl-alpha-D-glucosamine 1-phosphate + UTP + H(+) = UDP-N-acetyl-alpha-D-glucosamine + diphosphate [RHEA:13509]
  alpha-D-glucosamine 1-phosphate + acetyl-CoA = N-acetyl-alpha-D-glucosamine 1-phosphate + CoA + H(+) [RHEA:13725]
